One subsystem of EMBL GEMs Pseudomonas kuykendallii NRRL B 59562, a genome-scale metabolic model of Pseudomonas kuykendallii NRRL B 59562: 13 reactions and 9 genes.
The model file names no subsystems; reactions are grouped by the subsystem or pathway that their identifiers have in BiGG, VMH, KEGG or MetaCyc, so a group may be only a fragment of its pathway.

1. N-Acetylneuraminate pyruvate-lyase, EC 2.5.1.56
   N-Acetyl-D-mannosamine + H2O + Phosphoenolpyruvate → N-Acetylneuraminate + Phosphate  (cytosol)

2. Murein D,D-carboxypeptidase (murein5p3p) (periplasm), EC 3.4.16.4
   H2O + Two linked disacharide pentapeptide and tripeptide murein units (uncrosslinked, middle of chain) → D-Alanine + Two linked disacharide tetrapeptide and tripeptide murein units (uncrosslinked, middle of chain)  (periplasm)
   Genes: WP_090225962.1 or WP_090231360.1

3. Murein polymerizing transglycosylase
   2 Undecaprenyl-diphospho-N-acetylmuramoyl-(N-acetylglucosamine)-L-ala-D-glu-meso-2,6-diaminopimeloyl-D-ala-D-ala [cytosol] → 2 H+ [cytosol] + 2 Undecaprenyl diphosphate [cytosol] + Two linked disacharide pentapeptide murein units (uncrosslinked, middle of chain) [periplasm]
   Genes: WP_090223545.1 or WP_090225350.1 or WP_090225664.1 or (WP_090223545.1 and WP_090226236.1) or (WP_090225350.1 and WP_090226236.1) or (WP_090225664.1 and WP_090226236.1)

4. Murein crosslinking transpeptidase 1A:(A2pm->D-ala) (periplasm)
   Two linked disacharide pentapeptide murein units (uncrosslinked, middle of chain) → D-Alanine + Two disacharide linked murein units, pentapeptide crosslinked tetrapeptide (A2pm->D-ala) (middle of chain)  (periplasm)
   Genes: WP_090223545.1 or WP_090225664.1 or WP_090225951.1 or WP_090226550.1

5. Murein D,D-carboxypeptidase (murein5px4p) (periplasm), EC 3.4.16.4
   H2O + Two disacharide linked murein units, pentapeptide crosslinked tetrapeptide (A2pm->D-ala) (middle of chain) → D-Alanine + Two disacharide linked murein units, tetrapeptide corsslinked tetrapeptide (A2pm->D-ala) (middle of chain)  (periplasm)
   Genes: WP_090225962.1 or WP_090231360.1

6. Murein L,D-carboxypeptidase (murein5px4p) (periplasm), EC 3.4.17.13
   H2O + Two disacharide linked murein units, pentapeptide crosslinked tetrapeptide (A2pm->D-ala) (middle of chain) → D-Alanyl-D-alanine + Two disacharide linked murein units, tripeptide crosslinked tetrapeptide (A2pm->D-ala) (middle of chain)  (periplasm)

7. Murein crosslinking transpeptidase 1B:(A2pm->A2pm) (periplasm)
   Two linked disacharide pentapeptide murein units (uncrosslinked, middle of chain) → D-Alanyl-D-alanine + Two disacharide linked murein units, pentapeptide corsslinked tripeptide (A2pm->A2pm) (middle of chain)  (periplasm)
   Genes: WP_090223545.1 or WP_090225664.1

8. Murein L,D-carboxypeptidase (murein5px3p) (periplasm), EC 3.4.17.13
   H2O + Two disacharide linked murein units, pentapeptide corsslinked tripeptide (A2pm->A2pm) (middle of chain) → D-Alanyl-D-alanine + Two disacharide linked murein units, tripeptide crosslinked tripeptide (A2pm->A2pm) (middle of chain)  (periplasm)

9. Murein D,D-carboxypeptidase (murein5p5p) (periplasm), EC 3.4.16.4
   H2O + Two linked disacharide pentapeptide murein units (uncrosslinked, middle of chain) → D-Alanine + Two linked disacharide pentapeptide and tetrapeptide murein units (uncrosslinked, middle of chain)  (periplasm)
   Genes: WP_090225962.1 or WP_090231360.1

10. Murein D,D-carboxypeptidase (murein5p4p) (periplasm), EC 3.4.16.4
   H2O + Two linked disacharide pentapeptide and tetrapeptide murein units (uncrosslinked, middle of chain) → D-Alanine + Two linked disacharide tetrapeptide murein units (uncrosslinked, middle of chain)  (periplasm)
   Genes: WP_090225962.1 or WP_090231360.1

11. Murein polymerizing transglycosylase 2 (three linked units)
   Undecaprenyl-diphospho-N-acetylmuramoyl-(N-acetylglucosamine)-L-ala-D-glu-meso-2,6-diaminopimeloyl-D-ala-D-ala [cytosol] + Two linked disacharide pentapeptide murein units (uncrosslinked, middle of chain) [periplasm] → H+ [cytosol] + Undecaprenyl diphosphate [cytosol] + Three linked disacharide pentapeptide murein units (uncrosslinked, middle of chain) [periplasm]
   Genes: WP_090223545.1 or WP_090224160.1 or WP_090225350.1 or WP_090225664.1 or (WP_090223545.1 and WP_090226236.1) or (WP_090225350.1 and WP_090226236.1) or (WP_090225664.1 and WP_090226236.1)

12. Murein crosslinking transpeptidase 1A:(A2pm->D-ala) (periplasm)
   Three linked disacharide pentapeptide murein units (uncrosslinked, middle of chain) → 2 D-Alanine + Three disacharide linked murein units (pentapeptide crosslinked tetrapeptide (A2pm->D-ala) tetrapeptide corsslinked tetrapeptide (A2pm->D-ala)) (middle of chain)  (periplasm)
   Genes: WP_090223545.1 or WP_090225664.1 or WP_090225951.1 or WP_090226550.1

13. Murein D,D-carboxypeptidase (murein5px4px4p) (periplasm), EC 3.4.16.4
   H2O + Three disacharide linked murein units (pentapeptide crosslinked tetrapeptide (A2pm->D-ala) tetrapeptide corsslinked tetrapeptide (A2pm->D-ala)) (middle of chain) → D-Alanine + Three disacharide linked murein units (tetrapeptide crosslinked tetrapeptide (A2pm->D-ala) & tetrapeptide corsslinked tetrapeptide (A2pm->D-ala)) (middle of chain)  (periplasm)
   Genes: WP_090225962.1 or WP_090231360.1

Subsystem: Murein Biosynthesis